A KEGG organism pathway
Organism: Ectopseudomonas toyotomiensis (Prokaryotes > Bacteria > other Gammaproteobacteria > Ectopseudomonas)
Derived from the reference map by orthology, which does not show that the pathway is active here.

Reaction sequence 1
Step 1: D-Fructose 6-phosphate => D-Glucosamine 6-phosphate. L-Glutamine + D-Fructose 6-phosphate <=> L-Glutamate + D-Glucosamine 6-phosphate (R00768, EC 2.6.1.16). Catalysed by glutamine---fructose-6-phosphate transaminase (isomerizing): glmS (JWV26_10130).
Step 2: D-Glucosamine 6-phosphate <=> alpha-D-Glucosamine 1-phosphate. alpha-D-Glucosamine 1-phosphate <=> D-Glucosamine 6-phosphate (R02060, EC 5.4.2.10). Catalysed by phosphoglucosamine mutase: glmM (JWV26_05115).
Step 3: alpha-D-Glucosamine 1-phosphate => N-Acetyl-alpha-D-glucosamine 1-phosphate. Acetyl-CoA + alpha-D-Glucosamine 1-phosphate <=> CoA + N-Acetyl-alpha-D-glucosamine 1-phosphate (R05332, EC 2.3.1.157). Catalysed by bifunctional UDP-N-acetylglucosamine pyrophosphorylase / glucosamine-1-phosphate N-acetyltransferase: glmU (JWV26_10145).
Step 4: N-Acetyl-alpha-D-glucosamine 1-phosphate => UDP-N-acetyl-alpha-D-glucosamine. UTP + N-Acetyl-alpha-D-glucosamine 1-phosphate <=> Diphosphate + UDP-N-acetyl-alpha-D-glucosamine (R00416, EC 2.7.7.23). Catalysed by bifunctional UDP-N-acetylglucosamine pyrophosphorylase / glucosamine-1-phosphate N-acetyltransferase: glmU.
Step 5: UDP-N-acetyl-alpha-D-glucosamine => UDP-N-acetyl-3-(1-carboxyvinyl)-D-glucosamine. Phosphoenolpyruvate + UDP-N-acetyl-alpha-D-glucosamine <=> UDP-N-acetyl-3-(1-carboxyvinyl)-D-glucosamine + Orthophosphate (R00660, EC 2.5.1.7). Catalysed by UDP-N-acetylglucosamine 1-carboxyvinyltransferase: murA (JWV26_15395).
Step 6: UDP-N-acetyl-3-(1-carboxyvinyl)-D-glucosamine => UDP-N-acetylmuramate. UDP-N-acetylmuramate + NAD+ <=> UDP-N-acetyl-3-(1-carboxyvinyl)-D-glucosamine + NADH + H+ (R03191, EC 1.3.1.98). Catalysed by UDP-N-acetylmuramate dehydrogenase: murB (JWV26_18750). Alternatively: UDP-N-acetylmuramate + NADP+ <=> UDP-N-acetyl-3-(1-carboxyvinyl)-D-glucosamine + NADPH + H+ (R03192, EC 1.3.1.98). Catalysed by UDP-N-acetylmuramate dehydrogenase: murB.

Reaction sequence 2
Step 1: 1,6-Anhydro-N-acetyl-beta-muramate => N-Acetylmuramic acid 6-phosphate. ATP + 1,6-Anhydro-N-acetyl-beta-muramate + H2O <=> ADP + N-Acetylmuramic acid 6-phosphate (R12755, EC 2.7.1.170). Catalysed by anhydro-N-acetylmuramic acid kinase: JWV26_06970.
Step 2: N-Acetylmuramic acid 6-phosphate => N-Acetylmuramate. N-Acetylmuramic acid 6-phosphate + H2O <=> N-Acetylmuramate + Orthophosphate (R11785, EC 3.1.3.105). Catalysed by N-acetyl-D-muramate 6-phosphate phosphatase: mupP (JWV26_20120).
Step 3: N-Acetylmuramate => N-Acetylmuramic acid alpha-1-phosphate. N-Acetylmuramate + ATP <=> N-Acetylmuramic acid alpha-1-phosphate + ADP (R11024, EC 2.7.1.221). Catalysed by N-acetylmuramate 1-kinase: JWV26_07140.
Step 4: N-Acetylmuramic acid alpha-1-phosphate => UDP-N-acetylmuramate. N-Acetylmuramic acid alpha-1-phosphate + UTP <=> UDP-N-acetylmuramate + Diphosphate (R11025, EC 2.7.7.99). Catalysed by N-acetyl-alpha-D-muramate 1-phosphate uridylyltransferase: JWV26_07135.

Reaction sequence 3
Step 1: alpha-D-Glucose => alpha-D-Glucose 6-phosphate. ATP + alpha-D-Glucose <=> ADP + alpha-D-Glucose 6-phosphate (R01786, EC 2.7.1.2). Catalysed by glucokinase: JWV26_02470.
Step 2: alpha-D-Glucose 6-phosphate <=> D-Glucose 1-phosphate. D-Glucose 1-phosphate <=> alpha-D-Glucose 6-phosphate (R00959, EC 5.4.2.2). Catalysed by phosphomannomutase / phosphoglucomutase: algC (JWV26_08895).
Step 3: D-Glucose 1-phosphate <=> UDP-glucose. UTP + D-Glucose 1-phosphate <=> Diphosphate + UDP-glucose (R00289, EC 2.7.7.9). Catalysed by UTP--glucose-1-phosphate uridylyltransferase: galU (JWV26_22430), galU (JWV26_22455).

Reaction sequence 4
Step 1: D-Fructose 6-phosphate <=> D-Mannose 6-phosphate. D-Mannose 6-phosphate <=> D-Fructose 6-phosphate (R00772, EC 5.3.1.8). Catalysed by mannose-1-phosphate guanylyltransferase / mannose-6-phosphate isomerase: JWV26_01375, JWV26_08400, JWV26_15910.
Step 2: D-Mannose 6-phosphate <=> D-Mannose 1-phosphate (R01818, EC 5.4.2.8). Catalysed by phosphomannomutase / phosphoglucomutase: algC.
Step 3: D-Mannose 1-phosphate <=> GDP-mannose. GTP + D-Mannose 1-phosphate <=> Diphosphate + GDP-mannose (R00885, EC 2.7.7.13). Catalysed by mannose-1-phosphate guanylyltransferase / mannose-6-phosphate isomerase: JWV26_01375, JWV26_08400, JWV26_15910.

Further reactions
  UDP-glucose => UDP-glucuronate. UDP-glucose + H2O + 2 NAD+ <=> UDP-glucuronate + 2 NADH + 2 H+ (R00286, EC 1.1.1.22). Catalysed by UDPglucose 6-dehydrogenase: JWV26_01140, JWV26_20190, JWV26_22460.
  UDP-glucose <=> UDP-alpha-D-galactose (R00291, EC 5.1.3.2). Catalysed by UDP-glucose 4-epimerase: JWV26_06655, JWV26_10680.
  N-Acetyl-D-glucosamine => N-Acetyl-alpha-D-glucosamine 1-phosphate. N-Acetyl-D-glucosamine + ATP <=> N-Acetyl-alpha-D-glucosamine 1-phosphate + ADP (R08968, EC 2.7.1.162, 2.7.1.-). Catalysed by N-acetylmuramate 1-kinase: JWV26_07140.
  Chitobiose => N-Acetyl-D-glucosamine. Chitobiose + H2O <=> 2 N-Acetyl-D-glucosamine (R00022, EC 3.2.1.52). Catalysed by beta-N-acetylhexosaminidase: nagZ (JWV26_18610).
  alpha-D-Glucose 6-phosphate <=> beta-D-Fructose 6-phosphate (R02740, EC 5.3.1.9). Catalysed by glucose-6-phosphate isomerase: pgi (JWV26_05005).
  alpha-D-Glucose 6-phosphate <=> D-Fructose 6-phosphate (R13199, EC 5.3.1.9). Catalysed by glucose-6-phosphate isomerase: pgi.
  D-Glucose 1-phosphate <=> CDP-glucose. CTP + D-Glucose 1-phosphate <=> Diphosphate + CDP-glucose (R00956, EC 2.7.7.33). Catalysed by glucose-1-phosphate cytidylyltransferase: rfbF (JWV26_01135).
  D-Glucose 1-phosphate => dTDP-glucose. dTTP + D-Glucose 1-phosphate <=> Diphosphate + dTDP-glucose (R02328, EC 2.7.7.24). Catalysed by glucose-1-phosphate thymidylyltransferase: rfbA (JWV26_08420).
  GDP-mannose => GDP-D-mannuronate. GDP-mannose + H2O + 2 NAD+ <=> GDP-D-mannuronate + 2 NADH + 2 H+ (R00880, EC 1.1.1.132). Catalysed by GDP-mannose 6-dehydrogenase: JWV26_01370, algD (JWV26_15965).
  D-Fructose => D-Fructose 6-phosphate. ATP + D-Fructose <=> ADP + D-Fructose 6-phosphate (R00760, EC 2.7.1.4). Catalysed by fructokinase: JWV26_09380.

The pathway described above: Amino sugar and nucleotide sugar metabolism - Ectopseudomonas toyotomiensis
KEGG pathway pty00520
Class: Metabolism > Glycan biosynthesis and metabolism

Modules complete in this genome
  UDP-Glc biosynthesis, Glc => UDP-Glc (M00549)
  UDP-GlcNAc biosynthesis, prokaryotes, Fru-6P => UDP-GlcNAc (M00909)
  UDP-MurNAc biosynthesis, Fru-6P => UDP-MurNAc (M00995)
  UDP-MurNAc biosynthesis, anhMurNAc => UDP-MurNAc (M00996)
  GDP-Man biosynthesis, Fru-6P => GDP-Man (M01000)
